One subsystem of Kluyveromyces_marxianus (Yeast-Species-GEMs, models), a genome-scale metabolic model of Kluyveromyces marxianus: 18 reactions and 12 genes.

1. aldehyde dehydrogenase (acetaldehyde, NADP), EC 1.2.1.4
   acetaldehyde + H2O + NADP(+) -> acetate + 2 H+ + NADPH  (cytoplasm)
   Genes: ALD6

2. aldehyde dehydrogenase (acetylaldehyde, NAD), EC 1.2.1.5
   acetaldehyde + H2O + NAD -> acetate + 2 H+ + NADH  (mitochondrion)
   Genes: ALD4

3. aldehyde dehydrogenase (acetylaldehyde, NADP), EC 1.2.1.5
   acetaldehyde + H2O + NADP(+) -> acetate + 2 H+ + NADPH  (mitochondrion)
   Genes: ALD5 or ALD4

4. aldehyde dehydrogenase (indole-3-acetaldehyde, NAD), EC 1.2.1.5
   H2O + indol-3-ylacetaldehyde + NAD -> 2 H+ + indole-3-acetate + NADH  (mitochondrion)
   Genes: ALD4

5. aldehyde dehydrogenase (indole-3-acetaldehyde, NADP), EC 1.2.1.4
   H2O + indol-3-ylacetaldehyde + NADP(+) -> 2 H+ + indole-3-acetate + NADPH  (cytoplasm)
   Genes: ALD6

6. aldehyde dehydrogenase (indole-3-acetaldehyde, NADP), EC 1.2.1.5
   H2O + indol-3-ylacetaldehyde + NADP(+) -> 2 H+ + indole-3-acetate + NADPH  (mitochondrion)
   Genes: ALD5 or ALD4

7. aldehyde dehydrogenase (phenylacetaldehyde, NAD), EC 1.2.1.3
   H2O + NAD + phenylacetaldehyde -> 2 H+ + NADH + phenylacetic acid  (cytoplasm)
   Genes: ALD3 or ALD2

8. Aminobutyraldehyde dehydrogenase, EC 1.2.1.5
   4-aminobutanal + H2O + NAD -> gamma-aminobutyrate + 2 H+ + NADH  (mitochondrion)
   Genes: ALD4

9. poylamine oxidase, EC 1.5.3.17
   H2O + N(1)-acetylspermine + oxygen -> 3-aminopropanal + hydrogen peroxide + N(1)-acetylspermidine  (cytoplasm)
   Genes: FMS1

10. aldehyde dehydrogenase (3-aminopropanal, NAD), EC 1.2.1.3
   3-aminopropanal + H2O + NAD -> beta-alanine + 2 H+ + NADH  (cytoplasm)
   Genes: HFD1 or ALD3 or ALD2

11. pantothenate synthase, EC 6.3.2.1
   (R)-pantoate + ATP + beta-alanine -> (R)-pantothenate + AMP + diphosphate + H+  (cytoplasm)
   Genes: PAN6

12. polyamine oxidase, EC 1.5.3.17
   H2O + N(1)-acetylspermidine + oxygen -> 3-aminopropanal + hydrogen peroxide + N-acetylputrescine  (cytoplasm)
   Genes: FMS1

13. spermidine synthase, EC 2.5.1.16
   putrescine + S-adenosylmethioninamine -> 5'-S-methyl-5'-thioadenosine + H+ + spermidine  (cytoplasm)
   Genes: SPE3

14. spermine synthase, EC 2.5.1.22
   S-adenosylmethioninamine + spermidine -> 5'-S-methyl-5'-thioadenosine + H+ + spermine  (cytoplasm)
   Genes: SPE4

15. poylamine oxidase, EC 1.5.3.17
   H2O + oxygen + spermine -> 3-aminopropanal + hydrogen peroxide + spermidine  (cytoplasm)
   Genes: FMS1

16. acetaldehyde dehydrogenase, EC 1.2.1.3
   acetaldehyde + H2O + NAD -> acetate + H+ + NADH  (cytoplasm)
   Genes: HFD1 or ALD2 or ALD5 or ALD4

17. 4-aminobutyrate transaminase, EC 2.6.1.19
   2-oxoglutarate + gamma-aminobutyrate -> L-glutamate + succinic semialdehyde  (cytoplasm)
   Genes: UGA1

18. glutamate decarboxylase, EC 4.1.1.15
   H+ + L-glutamate -> CO2 + gamma-aminobutyrate  (cytoplasm)
   Genes: GAD1

Subsystem: beta-Alanine metabolism